Propanoate metabolism - Streptomyces tanashiensis
KEGG pathway staa00640
Organism: Streptomyces tanashiensis (Prokaryotes > Bacteria > Actinomycetota > Streptomyces)
Projected from a reference pathway through KEGG orthologs, so not all of it need apply to this organism.
Class: Metabolism > Carbohydrate metabolism

Propanoyl-CoA metabolism, propanoyl-CoA => succinyl-CoA (module M00741, complete in this genome):
1) Propanoyl-CoA => (S)-Methylmalonyl-CoA. ATP + Propanoyl-CoA + HCO3- <=> ADP + Orthophosphate + (S)-Methylmalonyl-CoA (R01859, EC 6.4.1.3). Catalysed by acetyl-CoA/propionyl-CoA/long-chain acyl-CoA carboxylase, biotin carboxylase, biotin carboxyl carrier protein: LDH80_15610; propionyl-CoA/long-chain acyl-CoA carboxylase carboxyl transferase subunit: LDH80_15580; acyl-CoA carboxylase epsilon subunit: LDH80_15585.
2) (S)-Methylmalonyl-CoA <=> (R)-Methylmalonyl-CoA. (R)-Methylmalonyl-CoA <=> (S)-Methylmalonyl-CoA (R02765, EC 5.1.99.1). Catalysed by methylmalonyl-CoA/ethylmalonyl-CoA epimerase: mce (LDH80_13275).
3) (R)-Methylmalonyl-CoA <=> Succinyl-CoA (R00833, EC 5.4.99.2). Catalysed by methylmalonyl-CoA mutase: LDH80_06845, scpA (LDH80_06850); methylmalonyl-CoA mutase, N-terminal domain: LDH80_15845.

Further reactions:
  Propenoyl-CoA <=> 3-Hydroxypropionyl-CoA. 3-Hydroxypropionyl-CoA <=> Propenoyl-CoA + H2O (R03045, EC 4.2.1.17). Catalysed by enoyl-CoA hydratase: LDH80_12965; 3-hydroxyacyl-CoA dehydrogenase / enoyl-CoA hydratase / 3-hydroxybutyryl-CoA epimerase: LDH80_07905.
  3-Oxopropanoate => Acetyl-CoA. 3-Oxopropanoate + CoA + NAD+ <=> Acetyl-CoA + CO2 + NADH + H+ (R00705, EC 1.2.1.18, 1.2.1.27). Catalysed by malonate-semialdehyde dehydrogenase (acetylating) / methylmalonate-semialdehyde dehydrogenase: mmsA (LDH80_25710).
  3-Oxopropanoate => Acetyl-CoA. 3-Oxopropanoate + CoA + NADP+ <=> Acetyl-CoA + CO2 + NADPH + H+ (R00706, EC 1.2.1.18). Catalysed by malonate-semialdehyde dehydrogenase (acetylating) / methylmalonate-semialdehyde dehydrogenase: mmsA.
  Propanoyl-CoA <=> Propionyladenylate. Propionyladenylate + CoA <=> AMP + Propanoyl-CoA (R00926, EC 6.2.1.1). Catalysed by acetyl-CoA synthetase: acs (LDH80_21845), LDH80_09055, LDH80_09240.
  Propionyladenylate <=> Propanoate. ATP + Propanoate <=> Diphosphate + Propionyladenylate (R01354, EC 6.2.1.1). Catalysed by acetyl-CoA synthetase: acs, LDH80_09055, LDH80_09240.
  Propanoate <=> Propanoyl-CoA. ATP + Propanoate + CoA <=> ADP + Orthophosphate + Propanoyl-CoA (R00920, EC 6.2.1.13). Catalysed by acetate---CoA ligase (ADP-forming): LDH80_17385, LDH80_11410.
  Propanoyl phosphate <=> Propanoyl-CoA. Propanoyl-CoA + Orthophosphate <=> Propanoyl phosphate + CoA (R00921, EC 2.3.1.8). Catalysed by phosphate acetyltransferase: pta (LDH80_13155).
  2-Oxobutanoate <=> Propanoyl-CoA. 2-Oxobutanoate + CoA <=> Propanoyl-CoA + Formate (R06987, EC 2.3.1.54). Catalysed by formate C-acetyltransferase: pflB (LDH80_23320).
  Thiamin diphosphate + 2-Oxobutanoate => 2-(alpha-Hydroxypropyl)thiamine diphosphate. 2-Oxobutanoate + Thiamin diphosphate <=> 2-(alpha-Hydroxypropyl)thiamine diphosphate + CO2 (R10996, EC 1.2.4.4). Catalysed by 2-oxoisovalerate dehydrogenase E1 component subunit alpha: pdhA (LDH80_20610), pdhA (LDH80_20695); 2-oxoisovalerate dehydrogenase E1 component subunit beta: LDH80_20615, LDH80_20700.
  2-(alpha-Hydroxypropyl)thiamine diphosphate + Enzyme N6-(lipoyl)lysine <=> Enzyme N6-(S-propyldihydrolipoyl)lysine + Thiamin diphosphate (R10997, EC 1.2.4.4). Catalysed by 2-oxoisovalerate dehydrogenase E1 component subunit alpha: pdhA; 2-oxoisovalerate dehydrogenase E1 component subunit beta: LDH80_20615, LDH80_20700.
  Enzyme N6-(S-propyldihydrolipoyl)lysine => Enzyme N6-(dihydrolipoyl)lysine + Propanoyl-CoA. Propanoyl-CoA + Enzyme N6-(dihydrolipoyl)lysine <=> CoA + Enzyme N6-(S-propyldihydrolipoyl)lysine (R10998, EC 2.3.1.168). Catalysed by 2-oxoisovalerate dehydrogenase E2 component (dihydrolipoyl transacylase): LDH80_20620, LDH80_20705.
  Enzyme N6-(dihydrolipoyl)lysine => Enzyme N6-(lipoyl)lysine. Enzyme N6-(dihydrolipoyl)lysine + NAD+ <=> Enzyme N6-(lipoyl)lysine + NADH + H+ (R07618, EC 1.8.1.4). Catalysed by dihydrolipoyl dehydrogenase: lpdA (LDH80_19970), lpdA (LDH80_28330).
  Propanoate <=> Propanoyl phosphate. ATP + Propanoate <=> ADP + Propanoyl phosphate (R01353, EC 2.7.2.1). Catalysed by acetate kinase: LDH80_13160.
  beta-Alanine <=> 3-Oxopropanoate. beta-Alanine + 2-Oxoglutarate <=> 3-Oxopropanoate + L-Glutamate (R00908, EC 2.6.1.19). Catalysed by 4-aminobutyrate aminotransferase: LDH80_08660; 4-aminobutyrate aminotransferase / (S)-3-amino-2-methylpropionate transaminase / 5-aminovalerate transaminase: gabT (LDH80_11980).
  Acetyl-CoA => Malonyl-CoA. ATP + Acetyl-CoA + HCO3- <=> ADP + Orthophosphate + Malonyl-CoA (R00742, EC 6.4.1.2). Catalysed by acetyl-CoA/propionyl-CoA/long-chain acyl-CoA carboxylase, biotin carboxylase, biotin carboxyl carrier protein: LDH80_15610.
  (S)-Methylmalonate semialdehyde => Propanoyl-CoA. (S)-Methylmalonate semialdehyde + CoA + NAD+ <=> Propanoyl-CoA + CO2 + NADH + H+ (R00935, EC 1.2.1.27). Catalysed by malonate-semialdehyde dehydrogenase (acetylating) / methylmalonate-semialdehyde dehydrogenase: mmsA.
  Succinate <=> Succinyl-CoA. ATP + Succinate + CoA <=> ADP + Orthophosphate + Succinyl-CoA (R00405, EC 6.2.1.5). Catalysed by succinyl-CoA synthetase alpha subunit: sucD (LDH80_16135); succinyl-CoA synthetase beta subunit: sucC (LDH80_16140).

Modules complete in this genome:
  Propanoyl-CoA metabolism, propanoyl-CoA => succinyl-CoA (M00741)
